Pathway: RNA polymerase - Prochlorococcus sp. MIT 0604
KEGG pathway prc03020
Organism: Prochlorococcus sp. MIT 0604 (Prokaryotes > Bacteria > Cyanobacteriota > Prochlorococcus)
Projected from a reference pathway through KEGG orthologs, so not all of it need apply to this organism.
Class: Genetic Information Processing > Transcription

[Genes]
  EW14_1826: DNA-directed RNA polymerasee beta subunit [K03043; EC 2.7.7.6]
  EW14_1824: DNA-directed RNA polymerasee delta ( beta'') subunit [K03046; EC 2.7.7.6]
  EW14_1825: DNA-directed RNA polymerasee gamma subunit [K03046; EC 2.7.7.6]
  EW14_1893: DNA-directed RNA polymerasee alpha subunit [K03040; EC 2.7.7.6]
  EW14_1771: DNA-directed RNA polymerasee omega subunit [K03060; EC 2.7.7.6]
